Organism: Flavobacterium xanthum. Proteins placed by automatic annotation (unreviewed entries).

Sub-pathway: N(2)-acetyl-L-ornithine from L-glutamate
Step 2 of 4: acetylglutamate kinase (EC 2.7.2.8). Genes: argB (SAMN05443669_102546, A0A1M7GXP7)
  N-acetyl-L-glutamate + ATP = N-acetyl-L-glutamyl 5-phosphate + ADP [RHEA:14629]
Step 3 of 4: N-acetyl-gamma-glutamyl-phosphate reductase (EC 1.2.1.38). Genes: argC (SAMN05443669_102541, A0A1M7GXM3)
  N-acetyl-L-glutamate 5-semialdehyde + phosphate + NADP(+) = N-acetyl-L-glutamyl 5-phosphate + NADPH + H(+) [RHEA:21588]

Sub-pathway: carbamoyl phosphate from bicarbonate
Step 1 of 1: carbamoyl-phosphate synthase (glutamine-hydrolyzing) (EC 6.3.5.5). Genes: carA (SAMN05443669_100341, A0A1M6YE35)
  hydrogencarbonate + L-glutamine + 2 ATP + H2O = carbamoyl phosphate + L-glutamate + 2 ADP + phosphate + 2 H(+) [RHEA:18633]
  L-glutamine + H2O = L-glutamate + NH4(+) [RHEA:15889]

Sub-pathway: L-arginine from L-ornithine and carbamoyl phosphate
Step 3 of 3: argininosuccinate lyase (EC 4.3.2.1). Genes: argH (SAMN05443669_102549, A0A1M7GYL4)
  2-(N(omega)-L-arginino)succinate = fumarate + L-arginine [RHEA:24020]

Not placed at a step:
Member: N-succinylornithine carbamoyltransferase (EC 2.1.3.11). Genes: argF' (SAMN05443669_102545, A0A1M7GXZ8)
  N(2)-succinyl-L-ornithine + carbamoyl phosphate = N(2)-succinyl-L-citrulline + phosphate + H(+) [RHEA:25884]
Other members. Genes: SAMN05443669_102539 (A0A1M7GWQ7)

Pathway: L-arginine biosynthesis (amino-acid biosynthesis) in Flavobacterium xanthum.
